Phospholipid metabolism in Glaciimonas immobilis

Class: Lipid metabolism. Proteins placed by automatic annotation (unreviewed entries).

Member: acyl phosphate:glycerol-3-phosphate acyltransferase (EC 2.3.1.275). Genes: plsY (HNR39_002453, A0A840RVL8)
  an acyl phosphate + sn-glycerol 3-phosphate = a 1-acyl-sn-glycero-3-phosphate + phosphate [RHEA:34075]
Member: phosphate acyltransferase (EC 2.3.1.274). Genes: plsX (HNR39_001206, A0A840RSC8)
  a fatty acyl-[ACP] + phosphate = an acyl phosphate + holo-[ACP] [RHEA:42292]
